AGORA2 Anaerostipes hadrus ERR2221199: Folate metabolism
Organism: Anaerostipes hadrus ERR2221199
21 reactions and 15 genes.

1. 4-amino-4-deoxychorismate synthase (ADCS), EC 2.6.1.85
   chorismate + L-glutamine => 4-amino-4-deoxychorismate + L-glutamate  (cytosol)
   Genes: ERR2221199.contigs.RAST.CDS.16 or ERR2221199.contigs.RAST.CDS.17

2. 4-aminobenzoate synthase (ADCL), EC 4.1.3.38
   4-amino-4-deoxychorismate => 4-Aminobenzoate + H+ + Pyruvate  (cytosol)
   Genes: ERR2221199.contigs.RAST.CDS.18

3. dihydropteroate synthase (DHPS), EC 2.5.1.15
   2-Amino-4-hydroxy-6-hydroxymethyl-7,8-dihydropteridine + 4-Aminobenzoate => Dihydropteroate + H2O  (cytosol)
   Genes: ERR2221199.contigs.RAST.CDS.1678

4. dihydrofolate synthase (DHFS), EC 6.3.2.12
   ATP + Dihydropteroate + L-glutamate => ADP + 7,8-Dihydrofolate + H+ + phosphate  (cytosol)
   Genes: (ERR2221199.contigs.RAST.CDS.2030 or ERR2221199.contigs.RAST.CDS.1676) and (ERR2221199.contigs.RAST.CDS.1676 or ERR2221199.contigs.RAST.CDS.2030)

5. dihydrofolate reductase (DHFOR2), EC 1.5.1.3
   7,8-Dihydrofolate + NADP+ <=> Folate + NADPH  (cytosol)
   Genes: ERR2221199.contigs.RAST.CDS.901

6. Dihydrofolate Reductase (DHFR), EC 1.5.1.3
   7,8-Dihydrofolate + H+ + NADPH <=> NADP+ + 5,6,7,8-Tetrahydrofolate  (cytosol)
   Genes: ERR2221199.contigs.RAST.CDS.901

7. TetrahydrofolateL-glutamate gamma-ligase (ADP-forming) (FPGS_tm), EC 6.3.2.17
   ATP + L-glutamate + 5,6,7,8-Tetrahydrofolate => ADP + H+ + phosphate + Tetrahydrofolyl-[Glu](2)  (cytosol)
   Genes: (ERR2221199.contigs.RAST.CDS.1676 or ERR2221199.contigs.RAST.CDS.2030) and (ERR2221199.contigs.RAST.CDS.1676 or ERR2221199.contigs.RAST.CDS.2030)

8. Formate-Tetrahydrofolate Ligase (FTHFL), EC 6.3.2.17
   ATP + Formate + 5,6,7,8-Tetrahydrofolate => 10-Formyltetrahydrofolate + ADP + phosphate  (cytosol)
   Genes: ERR2221199.contigs.RAST.CDS.1290

9. Folylpolyglutamate Synthetase (10Fthf) (FPGS7), EC 6.3.2.17
   10-Formyltetrahydrofolate + ATP + 4 L-glutamate => 10-formyltetrahydrofolate-[Glu](5) + ADP + 3 H2O + H+ + phosphate  (cytosol)
   Genes: (ERR2221199.contigs.RAST.CDS.2030 or ERR2221199.contigs.RAST.CDS.1676) and (ERR2221199.contigs.RAST.CDS.2030 or ERR2221199.contigs.RAST.CDS.1676)

10. Methenyltetrahydrofolate Cyclohydrolase (MTHFC), EC 3.5.4.9
   H2O + 5,10-Methenyltetrahydrofolate <=> 10-Formyltetrahydrofolate + H+  (cytosol)
   Genes: ERR2221199.contigs.RAST.CDS.1290 or (ERR2221199.contigs.RAST.CDS.1291 and ERR2221199.contigs.RAST.CDS.1291)

11. dihydropteroate synthase (FOLD3), EC 2.5.1.15
   2-Amino-4-hydroxy-6-hydroxymethyl-7,8-dihydropteridine diphosphate + 4-Aminobenzoate => Dihydropteroate + Diphosphate  (cytosol)
   Genes: ERR2221199.contigs.RAST.CDS.1678

12. alkaline phosphatase (Dihydroneopterin) (AKP1), EC 3.1.3.1
   7,8-dihydroneopterin 3-triphosphate(4-) + 3 H2O => Dihydroneopterin + 2 H+ + 3 phosphate  (cytosol)
   Genes: ERR2221199.contigs.RAST.CDS.1677

13. Meso-diaminopimelate D-dehydrogenase (DAPMDH), EC 1.4.1.16
   meso-2,6-Diaminoheptanedioate + H2O + NADP+ <=> H+ + L-2-Amino-6-oxopimelate + NADPH + Ammonium  (cytosol)
   Genes: ERR2221199.contigs.RAST.CDS.3086

14. 5-Formethyltetrahydrofolate Cyclo-Ligase (FTHFCL), EC 6.3.3.2
   5-formyltetrahydrofolate(2-) + ATP => ADP + 5,10-Methenyltetrahydrofolate + phosphate  (cytosol)
   Genes: ERR2221199.contigs.RAST.CDS.455

15. Methylenetetrahydrofolate Dehydrogenase (NADP) (MTHFD), EC 1.5.1.5
   5,10-Methylenetetrahydrofolate + NADP+ <=> 5,10-Methenyltetrahydrofolate + NADPH  (cytosol)
   Genes: ERR2221199.contigs.RAST.CDS.1291 and ERR2221199.contigs.RAST.CDS.1291

16. 2-amino-4-hydroxy-6-hydroxymethyldihydropteridine diphosphokinase (HPPK), EC 2.7.6.3
   2-Amino-4-hydroxy-6-hydroxymethyl-7,8-dihydropteridine + ATP => 2-Amino-4-hydroxy-6-hydroxymethyl-7,8-dihydropteridine diphosphate + AMP + H+  (cytosol)
   Genes: ERR2221199.contigs.RAST.CDS.1679

17. methylenetetrahydrofolate reductase NADPH2 (METFR), EC 1.5.1.20
   5-Methyltetrahydrofolate + NADP+ <=> 2 H+ + 5,10-Methylenetetrahydrofolate + NADPH  (cytosol)
   Genes: ERR2221199.contigs.RAST.CDS.402

18. GTP 7, 8-8, 9-Dihydrolase (r0120), EC 3.5.4.16
   GTP + H2O => Formamidopyrimidine nucleoside triphosphate  (cytosol)
   Genes: ERR2221199.contigs.RAST.CDS.2402

19. Formamidopyrimidine Nucleoside Triphosphate 7, 8-8, 9-Dihydrolase (r0775), EC 3.5.4.16
   Formamidopyrimidine nucleoside triphosphate + H2O => 2,5-Diaminopyrimidine nucleoside triphosphate + Formate + H+  (cytosol)
   Genes: ERR2221199.contigs.RAST.CDS.2402

20. GTP 7, 8-8, 9-Dihydrolase (r0777), EC 3.5.4.16
   2,5-Diaminopyrimidine nucleoside triphosphate => 2,5-Diamino-6-(5-triphosphoryl-3,4-trihydroxy-2-oxopentyl)- amino-4-oxopyrimidine  (cytosol)
   Genes: ERR2221199.contigs.RAST.CDS.2402

21. 2-Amino-4-Hydroxy-6- (Erythro-1, 2, 3-Trihydroxypropyl) Dihydropteridine Triphosphate 7, 8-8, 9-Dihydrolase (r0708), EC 3.5.4.16
   7,8-dihydroneopterin 3-triphosphate(4-) + H2O => 2,5-Diamino-6-(5-triphosphoryl-3,4-trihydroxy-2-oxopentyl)- amino-4-oxopyrimidine  (cytosol)
   Genes: ERR2221199.contigs.RAST.CDS.2402

Genes: ERR2221199.contigs.RAST.CDS.18, ERR2221199.contigs.RAST.CDS.16, ERR2221199.contigs.RAST.CDS.17, ERR2221199.contigs.RAST.CDS.1677, ERR2221199.contigs.RAST.CDS.3086, ERR2221199.contigs.RAST.CDS.901, ERR2221199.contigs.RAST.CDS.2030, ERR2221199.contigs.RAST.CDS.1676, ERR2221199.contigs.RAST.CDS.1678, ERR2221199.contigs.RAST.CDS.455, ERR2221199.contigs.RAST.CDS.1290, ERR2221199.contigs.RAST.CDS.1679, ERR2221199.contigs.RAST.CDS.402, ERR2221199.contigs.RAST.CDS.1291, ERR2221199.contigs.RAST.CDS.2402